Organism: Oryza alta
Source: MapMan bin assignment (PLAZA 5.0)

Genes assigned to this bin (2):
- GWHGAZTO062208
- GWHGAZTO009969

MapMan bin: Cellular respiration > oxidative phosphorylation > NADH dehydrogenase complex > non-core modules > beta subcomplex > component NDUFB10
Identifier: 2.4.1.4.2.8
Parent bin: Cellular respiration > oxidative phosphorylation > NADH dehydrogenase complex > non-core modules > beta subcomplex
